Pathway: Chlorocyclohexane and chlorobenzene degradation - Mucilaginibacter aureus
KEGG pathway maue00361
Organism: Mucilaginibacter aureus (Prokaryotes > Bacteria > Bacteroidota > Mucilaginibacter)
Projected from a reference pathway through KEGG orthologs, so not all of it need apply to this organism.
Only part of this genome's gene assignments is listed here.
Class: Metabolism > Xenobiotics biodegradation and metabolism

## Reactions
4-Chlorocatechol => 5-Chloro-2-hydroxymuconic semialdehyde. 4-Chlorocatechol + Oxygen <=> 5-Chloro-2-hydroxymuconic semialdehyde (R05406, EC 1.13.11.2). Catalysed by catechol 2,3-dioxygenase: ACFGVR_12910.
